Organism: Mycobacteroides franklinii. Proteins placed by automatic annotation (unreviewed entries).

Member: D-alanine--D-alanine ligase (EC 6.3.2.4). Genes: ddl (CCUG63697_01535, A0A4R8R271)
  2 D-alanine + ATP = D-alanyl-D-alanine + ADP + phosphate + H(+) [RHEA:11224]
Member: UDP-N-acetylmuramate dehydrogenase (EC 1.3.1.98). Genes: murB (CCUG63697_02344, A0A4R8R8R3)
  UDP-N-acetyl-alpha-D-muramate + NADP(+) = UDP-N-acetyl-3-O-(1-carboxyvinyl)-alpha-D-glucosamine + NADPH + H(+) [RHEA:12248]
Member: glutamate racemase (EC 5.1.1.3). Genes: racE (CCUG63697_00740, A0A4R8R7P0)
  L-glutamate = D-glutamate [RHEA:12813]
Member: UDP-N-acetylmuramoyl-L-alanine--D-glutamate ligase (EC 6.3.2.9). Genes: murD (CCUG63697_01188, A0A4R8R932)
  UDP-N-acetyl-alpha-D-muramoyl-L-alanine + D-glutamate + ATP = UDP-N-acetyl-alpha-D-muramoyl-L-alanyl-D-glutamate + ADP + phosphate + H(+) [RHEA:16429]
Member: UDP-N-acetylglucosamine 1-carboxyvinyltransferase (EC 2.5.1.7). Genes: murA (CCUG63697_00713, A0A1S1LE78)
  phosphoenolpyruvate + UDP-N-acetyl-alpha-D-glucosamine = UDP-N-acetyl-3-O-(1-carboxyvinyl)-alpha-D-glucosamine + phosphate [RHEA:18681]
Member: UDP-N-acetylmuramate--L-alanine ligase (EC 6.3.2.8). Genes: murC (CCUG63697_01191, A0A4R8RIJ6)
  UDP-N-acetyl-alpha-D-muramate + L-alanine + ATP = UDP-N-acetyl-alpha-D-muramoyl-L-alanine + ADP + phosphate + H(+) [RHEA:23372]
Member: UDP-N-acetylmuramoyl-L-alanyl-D-glutamate--2,6-diaminopimelate ligase (EC 6.3.2.13). Genes: murE (CCUG63697_01185, A0A4R8R8X9)
  UDP-N-acetyl-alpha-D-muramoyl-L-alanyl-D-glutamate + meso-2,6-diaminopimelate + ATP = UDP-N-acetyl-alpha-D-muramoyl-L-alanyl-gamma-D-glutamyl-meso-2,6-diaminopimelate + ADP + phosphate + H(+) [RHEA:23676]
Member: peptidoglycan glycosyltransferase (EC 2.4.99.28). Genes: ftsW_2 (CCUG63697_01189, A0A4R8R8X4)
  [GlcNAc-(1->4)-Mur2Ac(oyl-L-Ala-gamma-D-Glu-L-Lys-D-Ala-D-Ala)](n)-di-trans,octa-cis-undecaprenyl diphosphate + beta-D-GlcNAc-(1->4)-Mur2Ac(oyl-L-Ala-gamma-D-Glu-L-Lys-D-Ala-D-Ala)-di-trans,octa-cis-undecaprenyl diphosphate = [GlcNAc-(1->4)-Mur2Ac(oyl-L-Ala-gamma-D-Glu-L-Lys-D-Ala-D-Ala)](n+1)-di-trans,octa-cis-undecaprenyl diphosphate + di-trans,octa-cis-undecaprenyl diphosphate + H(+) [RHEA:23708]
Member: UDP-N-acetylmuramoyl-tripeptide--D-alanyl-D-alanine ligase (EC 6.3.2.10). Genes: murF (CCUG63697_01186, A0A4R8R8Y0)
  D-alanyl-D-alanine + UDP-N-acetyl-alpha-D-muramoyl-L-alanyl-gamma-D-glutamyl-meso-2,6-diaminopimelate + ATP = UDP-N-acetyl-alpha-D-muramoyl-L-alanyl-gamma-D-glutamyl-meso-2,6-diaminopimeloyl-D-alanyl-D-alanine + ADP + phosphate + H(+) [RHEA:28374]
Member: phospho-N-acetylmuramoyl-pentapeptide-transferase (EC 2.7.8.13). Genes: mraY (CCUG63697_01187, A0A1S1LD58)
  UDP-N-acetyl-alpha-D-muramoyl-L-alanyl-gamma-D-glutamyl-meso-2,6-diaminopimeloyl-D-alanyl-D-alanine + di-trans,octa-cis-undecaprenyl phosphate = di-trans,octa-cis-undecaprenyl diphospho-N-acetyl-alpha-D-muramoyl-L-alanyl-D-glutamyl-meso-2,6-diaminopimeloyl-D-alanyl-D-alanine + UMP [RHEA:28386]
Member: undecaprenyldiphospho-muramoylpentapeptide beta-N-acetylglucosaminyltransferase (EC 2.4.1.227). Genes: murG (CCUG63697_01190, A0A4R8R8X7)
  di-trans,octa-cis-undecaprenyl diphospho-N-acetyl-alpha-D-muramoyl-L-alanyl-D-glutamyl-meso-2,6-diaminopimeloyl-D-alanyl-D-alanine + UDP-N-acetyl-alpha-D-glucosamine = di-trans,octa-cis-undecaprenyl diphospho-[N-acetyl-alpha-D-glucosaminyl-(1->4)]-N-acetyl-alpha-D-muramoyl-L-alanyl-D-glutamyl-meso-2,6-diaminopimeloyl-D-alanyl-D-alanine + UDP + H(+) [RHEA:31227]
Member: lipid II isoglutaminyl synthase (glutamine-hydrolyzing) (EC 6.3.5.13); glutaminase (EC 3.5.1.2). Genes: cobB_3 (CCUG63697_04522, A0A4R5PEH6)
  beta-D-GlcNAc-(1->4)-Mur2Ac(oyl-L-Ala-gamma-D-Glu-L-Lys-D-Ala-D-Ala)-di-trans,octa-cis-undecaprenyl diphosphate + L-glutamine + ATP + H2O = beta-D-GlcNAc-(1->4)-Mur2Ac(oyl-L-Ala-D-isoglutaminyl-L-Lys-D-Ala-D-Ala)-di-trans,octa-cis-undecaprenyl diphosphate + L-glutamate + ADP + phosphate + H(+) [RHEA:57928]
  L-glutamine + H2O = L-glutamate + NH4(+) [RHEA:15889]
Member: lipid II isoglutaminyl synthase (glutamine-hydrolyzing) (EC 6.3.5.13). Genes: murT (CCUG63697_04523, A0A4R8R070)
  beta-D-GlcNAc-(1->4)-Mur2Ac(oyl-L-Ala-gamma-D-Glu-L-Lys-D-Ala-D-Ala)-di-trans,octa-cis-undecaprenyl diphosphate + L-glutamine + ATP + H2O = beta-D-GlcNAc-(1->4)-Mur2Ac(oyl-L-Ala-D-isoglutaminyl-L-Lys-D-Ala-D-Ala)-di-trans,octa-cis-undecaprenyl diphosphate + L-glutamate + ADP + phosphate + H(+) [RHEA:57928]
  beta-D-GlcNAc-(1->4)-Mur2Ac(oyl-L-Ala-gamma-D-O-P-Glu-L-Lys-D-Ala-D-Ala)-di-trans,octa-cis-undecaprenyl diphosphate + NH4(+) = beta-D-GlcNAc-(1->4)-Mur2Ac(oyl-L-Ala-D-isoglutaminyl-L-Lys-D-Ala-D-Ala)-di-trans,octa-cis-undecaprenyl diphosphate + phosphate + H(+) [RHEA:57932]
  beta-D-GlcNAc-(1->4)-Mur2Ac(oyl-L-Ala-gamma-D-Glu-L-Lys-D-Ala-D-Ala)-di-trans,octa-cis-undecaprenyl diphosphate + ATP = beta-D-GlcNAc-(1->4)-Mur2Ac(oyl-L-Ala-gamma-D-O-P-Glu-L-Lys-D-Ala-D-Ala)-di-trans,octa-cis-undecaprenyl diphosphate + ADP [RHEA:59488]
Other members. Genes: lppS_5 (CCUG63697_04781, A0A4R8QXE2), lppS_4 (CCUG63697_03906, A0A4R8R360), lppS_2 (CCUG63697_02339, A0A4R8R4C4), lppS_3 (CCUG63697_02858, A0A4R8R583), lppS_1 (CCUG63697_00784, A0A4R8RGR7)

Pathway: peptidoglycan biosynthesis (cell wall biogenesis) in Mycobacteroides franklinii.
